Glycerol fermentation in Absidia repens

Class: Polyol metabolism. Proteins placed by automatic annotation (unreviewed entries).

Sub-pathway: glycerone phosphate from glycerol (oxidative route)
Step 2 of 2: glycerone kinase (EC 2.7.1.29); triokinase (EC 2.7.1.28). Genes: BCR42DRAFT_49842 (A0A1X2IET2)
  dihydroxyacetone + ATP = dihydroxyacetone phosphate + ADP + H(+) [RHEA:15773]
  D-glyceraldehyde + ATP = D-glyceraldehyde 3-phosphate + ADP + H(+) [RHEA:13941]
